Pathway: Phosphonate and phosphinate metabolism - Rhopilema esculentum
KEGG pathway res00440
Organism: Rhopilema esculentum (Eukaryotes > Animals > other Eumetazoa > Cnidarians)
Derived from the reference map by orthology, which does not show that the pathway is active here.
Only part of this genome's gene assignments is listed here.
Class: Metabolism > Metabolism of other amino acids

[Reactions]
3-Phosphonopyruvate => Phosphonoacetaldehyde. 3-Phosphonopyruvate <=> Phosphonoacetaldehyde + CO2 (R04053, EC 4.1.1.82). Catalysed by phosphonopyruvate decarboxylase: 135680883.
2-Aminoethylphosphonate => CMP-2-aminoethylphosphonate. CTP + 2-Aminoethylphosphonate <=> Diphosphate + CMP-2-aminoethylphosphonate (R04247, EC 2.7.7.14). Catalysed by ethanolamine-phosphate cytidylyltransferase: 135683571.
CMP-2-aminoethylphosphonate => Diacylglyceryl-2-aminoethylphosphonate. CMP-2-aminoethylphosphonate + 1,2-Diacyl-sn-glycerol <=> CMP + Diacylglyceryl-2-aminoethylphosphonate (R04920, EC 2.7.8.1). Catalysed by ethanolaminephosphotransferase: 135689098; choline/ethanolamine phosphotransferase: 135685994, 135685995, 135686583.
N-Trimethyl-2-aminoethylphosphonate => CMP-N-trimethyl-2-aminoethylphosphonate. CTP + N-Trimethyl-2-aminoethylphosphonate <=> Diphosphate + CMP-N-trimethyl-2-aminoethylphosphonate (R02590, EC 2.7.7.15). Catalysed by choline-phosphate cytidylyltransferase: 135684981.
CMP-N-trimethyl-2-aminoethylphosphonate => Diacylglyceryl-N-trimethyl-2-aminoethylphosphonate. CMP-N-trimethyl-2-aminoethylphosphonate + 1,2-Diacyl-sn-glycerol <=> CMP + Diacylglyceryl-N-trimethyl-2-aminoethylphosphonate (R04922, EC 2.7.8.2). Catalysed by diacylglycerol cholinephosphotransferase: 135686585, 135689605; choline/ethanolamine phosphotransferase: 135685994, 135685995, 135686583.
